EMBL GEMs Streptomyces ossamyceticus NRRL B 3822: Cysteine Metabolism
Organism: Streptomyces ossamyceticus NRRL B 3822
10 reactions and 19 genes.
The model file names no subsystems; reactions are grouped by the subsystem or pathway that their identifiers have in BiGG, VMH, KEGG or MetaCyc, so a group may be only a fragment of its pathway.

1. Alanyl aminopeptidase (cys-gly) (AMPTASECG), EC 3.4.13.18
   Cys-Gly + H2O -> L-Cysteine + Glycine  (cytosol)
   Genes: WP_055513703.1 or WP_055520922.1

2. Cysteine Desulfhydrase (CYSDS), EC 4.4.1.8
   L-Cysteine + H2O -> Hydrogen sulfide + Ammonium + Pyruvate  (cytosol)
   Genes: WP_055515115.1 or WP_055521425.1 or WP_055522214.1

3. Cysteine synthase (CYSS), EC 2.5.1.65
   O-Acetyl-L-serine + Hydrogen sulfide -> Acetate + L-Cysteine + H+  (cytosol)
   Genes: WP_055516845.1 or WP_055516986.1 or WP_055517607.1 or WP_079058766.1

4. Sulfate adenyltransferase (SADT2), EC 2.7.7.4
   ATP + GTP + H2O + Sulfate -> Adenosine 5'-phosphosulfate + GDP + Phosphate + Diphosphate  (cytosol)
   Genes: WP_055515262.1 or (WP_055521677.1 and WP_055521678.1)

5. Adenylyl-sulfate kinase (ADSK), EC 2.7.1.25
   Adenosine 5'-phosphosulfate + ATP -> ADP + H+ + 3'-Phosphoadenylyl sulfate  (cytosol)
   Genes: WP_055521684.1 or WP_079058601.1 or (WP_055521677.1 and WP_055521678.1)

6. Phosphoadenylyl-sulfate reductase (thioredoxin) (PAPSR), EC 1.8.4.8
   3'-Phosphoadenylyl sulfate + Reduced thioredoxin -> 2 H+ + Adenosine 3',5'-bisphosphate + Sulfite + Oxidized thioredoxin  (cytosol)
   Genes: WP_055514491.1 or WP_055521685.1 or WP_055524200.1

7. 3',5'-bisphosphate nucleotidase (BPNT), EC 3.1.3.7
   H2O + Adenosine 3',5'-bisphosphate -> AMP + Phosphate  (cytosol)

8. Serine O-acetyltransferase (SERAT), EC 2.3.1.30
   Acetyl-CoA + L-Serine <-> O-Acetyl-L-serine + CoA  (cytosol)
   Genes: WP_055514975.1

9. O-acetyl-L-serine sulfhydrylase (SLCYSS), EC 2.5.1.47
   O-Acetyl-L-serine + Thiosulfate -> Acetate + S-Sulfo-L-cysteine  (cytosol)
   Genes: WP_055514864.1

10. S-sulfo-L-cysteine sulfite lyase (SCYSSL)
   2 Reduced glutathione + S-Sulfo-L-cysteine -> L-Cysteine + Oxidized glutathione + H+ + Sulfite  (cytosol)

Genes: WP_055521684.1, WP_079058601.1, WP_055521677.1, WP_055521678.1, WP_055513703.1, WP_055520922.1, WP_055515115.1, WP_055521425.1, WP_055522214.1, WP_055516845.1, WP_055516986.1, WP_055517607.1, WP_079058766.1, WP_055514491.1, WP_055521685.1, WP_055524200.1, WP_055515262.1, WP_055514975.1, WP_055514864.1